beta-Lactam resistance - Trueperella bernardiae
KEGG pathway tber01501
Organism: Trueperella bernardiae (Prokaryotes > Bacteria > Actinomycetota > Trueperella)
Genes are placed on KEGG's reference pathway by orthology. The organism may not use every step.
Only part of this genome's gene assignments is listed here.
Class: Human Diseases > Drug resistance: antimicrobial

Interactions and regulation (reference wiring, genes placed by orthology):
beta-Lactam antibiotics inhibits QPC17_03350 [ftsI].

Genes:
QPC17_03350: cell division protein FtsI (penicillin-binding protein 3) [K03587; EC 3.4.16.4]
